Regulon: Cagra.0050s0059 targets
Species: Capsella grandiflora
Database: PlantRegMap
Method: promoter scan with the factor's binding motif, no further support

Genes with the motif in their promoter (315):
Cagra.0004s0025, Cagra.0053s0027, Cagra.0076s0003, Cagra.0084s0002, Cagra.0084s0042, Cagra.0084s0081, Cagra.0090s0018, Cagra.0094s0004, Cagra.0104s0008, Cagra.0114s0005, Cagra.0133s0108, Cagra.0182s0001, Cagra.0202s0054, Cagra.0210s0011, Cagra.0216s0001, Cagra.0216s0024, Cagra.0239s0041, Cagra.0239s0054, Cagra.0248s0093, Cagra.0268s0006, Cagra.0277s0008, Cagra.0277s0009, Cagra.0301s0066, Cagra.0301s0113, Cagra.0316s0008,
Cagra.0316s0058, Cagra.0342s0045, Cagra.0342s0055, Cagra.0380s0024, Cagra.0407s0008, Cagra.0430s0034, Cagra.0483s0027, Cagra.0493s0014, Cagra.0537s0001, Cagra.0542s0001, Cagra.0562s0034, Cagra.0566s0018, Cagra.0568s0074, Cagra.0568s0112, Cagra.0568s0143, Cagra.0568s0148, Cagra.0568s0242, Cagra.0575s0002, Cagra.0605s0035, Cagra.0605s0062, Cagra.0618s0002, Cagra.0622s0003, Cagra.0622s0004, Cagra.0628s0001, Cagra.0635s0044,
Cagra.0666s0011, Cagra.0666s0025, Cagra.0666s0026, Cagra.0683s0009, Cagra.0684s0037, Cagra.0690s0046, Cagra.0690s0047, Cagra.0698s0011, Cagra.0698s0012, Cagra.0716s0039, Cagra.0736s0033, Cagra.0753s0019, Cagra.0779s0013, Cagra.0796s0020, Cagra.0799s0101, Cagra.0799s0105, Cagra.0824s0009, Cagra.0824s0042, Cagra.0824s0074, Cagra.0824s0126, Cagra.0824s0127, Cagra.0860s0007, Cagra.0894s0002, Cagra.0897s0017, Cagra.0897s0070,
Cagra.0897s0073, Cagra.0897s0092, Cagra.0917s0069, Cagra.0926s0011, Cagra.0926s0046, Cagra.0926s0060, Cagra.0946s0044, Cagra.10221s0022, Cagra.10304s0007, Cagra.10304s0008, Cagra.10399s0012, Cagra.10427s0008, Cagra.1078s0020, Cagra.1085s0012, Cagra.1120s0004, Cagra.1131s0007, Cagra.1189s0027, Cagra.12076s0007, Cagra.1209s0007, Cagra.1211s0004, Cagra.12225s0002, Cagra.1226s0073, Cagra.1232s0017, Cagra.12385s0003, Cagra.1246s0004,
Cagra.1268s0017, Cagra.1268s0026, Cagra.1268s0055, Cagra.12893s0001, Cagra.1300s0003, Cagra.13073s0001, Cagra.1310s0016, Cagra.13170s0002, Cagra.1361s0019, Cagra.1365s0057, Cagra.1365s0124, Cagra.13726s0004, Cagra.1383s0012, Cagra.1383s0063, Cagra.1390s0026, Cagra.1390s0027, Cagra.13960s0004, Cagra.1398s0039, Cagra.1399s0002, Cagra.14044s0003, Cagra.1459s0001, Cagra.14740s0001, Cagra.14813s0002, Cagra.14988s0001, Cagra.15036s0037,
Cagra.15036s0048, Cagra.1504s0048, Cagra.1508s0002, Cagra.1508s0005, Cagra.1508s0047, Cagra.1508s0126, Cagra.1508s0157, Cagra.1508s0158, Cagra.1511s0003, Cagra.15158s0003, Cagra.1517s0007, Cagra.15225s0006, Cagra.1531s0001, Cagra.15322s0004, Cagra.15490s0002, Cagra.15542s0003, Cagra.1562s0045, Cagra.15951s0001, Cagra.15997s0001, Cagra.1626s0050, Cagra.1632s0017, Cagra.1632s0020, Cagra.1642s0079, Cagra.1655s0016, Cagra.1671s0158,
Cagra.1671s0171, Cagra.1671s0184, Cagra.1671s0200, Cagra.1671s0338, Cagra.1671s0339, Cagra.1671s0360, Cagra.1671s0367, Cagra.1671s0368, Cagra.1681s0054, Cagra.1681s0055, Cagra.1695s0005, Cagra.1725s0077, Cagra.1742s0045, Cagra.17504s0001, Cagra.1752s0004, Cagra.17854s0001, Cagra.18132s0001, Cagra.1822s0034, Cagra.1822s0040, Cagra.1850s0011, Cagra.1857s0001, Cagra.1884s0003, Cagra.1914s0008, Cagra.1914s0017, Cagra.1914s0023,
Cagra.1917s0005, Cagra.1917s0014, Cagra.1917s0018, Cagra.1945s0005, Cagra.1945s0012, Cagra.1961s0097, Cagra.1981s0008, Cagra.1981s0024, Cagra.1981s0025, Cagra.1981s0040, Cagra.2007s0035, Cagra.20943s0007, Cagra.2097s0017, Cagra.2117s0013, Cagra.2117s0059, Cagra.2231s0017, Cagra.2236s0011, Cagra.2238s0003, Cagra.2238s0012, Cagra.2240s0034, Cagra.2240s0038, Cagra.2240s0039, Cagra.2248s0010, Cagra.2337s0010, Cagra.2350s0051,
Cagra.23565s0003, Cagra.2374s0062, Cagra.2381s0007, Cagra.2418s0018, Cagra.2418s0019, Cagra.2455s0007, Cagra.2471s0025, Cagra.2481s0004, Cagra.24870s0001, Cagra.24962s0001, Cagra.2515s0025, Cagra.2515s0026, Cagra.2516s0015, Cagra.2611s0001, Cagra.2623s0002, Cagra.2692s0029, Cagra.2767s0006, Cagra.2858s0002, Cagra.28982s0001, Cagra.30336s0001, Cagra.3055s0001, Cagra.3055s0009, Cagra.3132s0005, Cagra.3132s0015, Cagra.3138s0003,
Cagra.3145s0008, Cagra.3166s0001, Cagra.3166s0009, Cagra.3166s0074, Cagra.3198s0003, Cagra.3285s0016, Cagra.3356s0023, Cagra.3356s0030, Cagra.3359s0002, Cagra.3366s0003, Cagra.3467s0021, Cagra.3467s0035, Cagra.3474s0009, Cagra.3501s0019, Cagra.3501s0043, Cagra.3514s0003, Cagra.3514s0004, Cagra.3517s0016, Cagra.3527s0011, Cagra.3527s0037, Cagra.3545s0004, Cagra.3706s0044, Cagra.3706s0046, Cagra.3706s0059, Cagra.3782s0022,
Cagra.3841s0004, Cagra.3954s0001, Cagra.3957s0023, Cagra.4003s0005, Cagra.4006s0022, Cagra.4031s0015, Cagra.4031s0050, Cagra.4082s0033, Cagra.4095s0002, Cagra.4111s0005, Cagra.4137s0016, Cagra.4195s0008, Cagra.4205s0019, Cagra.4240s0001, Cagra.4268s0012, Cagra.4297s0003, Cagra.4326s0002, Cagra.4331s0005, Cagra.4354s0018, Cagra.4395s0015, Cagra.4395s0184, Cagra.4553s0013, Cagra.4909s0001, Cagra.4961s0011, Cagra.5118s0039,
Cagra.5118s0040, Cagra.5222s0007, Cagra.5222s0008, Cagra.5249s0021, Cagra.5323s0011, Cagra.5458s0002, Cagra.5560s0001, Cagra.5575s0008, Cagra.5641s0029, Cagra.5641s0030, Cagra.5742s0008, Cagra.5996s0003, Cagra.6133s0034, Cagra.6197s0016, Cagra.6296s0005, Cagra.6372s0001, Cagra.6624s0002, Cagra.6624s0033, Cagra.6631s0001, Cagra.6652s0002, Cagra.6942s0010, Cagra.6943s0015, Cagra.6943s0016, Cagra.7079s0004, Cagra.7084s0001,
Cagra.7094s0002, Cagra.7127s0008, Cagra.7167s0007, Cagra.7308s0003, Cagra.7526s0008, Cagra.7793s0004, Cagra.7865s0004, Cagra.7993s0003, Cagra.8085s0007, Cagra.8287s0005, Cagra.8477s0014, Cagra.8545s0001, Cagra.8545s0002, Cagra.8929s0002, Cagra.9728s0001
